MapMan bin: Solute transport > primary active transport > V-type ATPase complex > peripheral V1 subcomplex > subunit F
Species: Davidia involucrata
Database: MapMan bin assignment (PLAZA 5.0)
Identifier: 24.1.1.2.6
Parent bin: Solute transport > primary active transport > V-type ATPase complex > peripheral V1 subcomplex

Genes assigned to this bin (2):
- Dinv04731
- Dinv34562
